Pathway: p53 signaling pathway - Lepidochelys kempii (Atlantic ridley)
KEGG pathway lkp04115
Organism: Lepidochelys kempii (Atlantic ridley) (Eukaryotes > Animals > Reptiles > Testudines)
Derived from the reference map by orthology, which does not show that the pathway is active here.
Only part of this genome's gene assignments is listed here.
Class: Cellular Processes > Cell growth and death

Interactions and regulation (reference wiring, genes placed by orthology):
- Key: -> activation, -| inhibition, => induced expression, =| repressed expression, --- binding, -+- dissociation, ..> indirect effect, -/- lost interaction, ... state change.
- CDKN1A/140899628 [CDKN1A] -| the complex of CDK4/CDK6 + CCND1/CCND2/CCND3; the complex of CDK2 + CCNE1/CCNE2
- SFN -| the complex of CDK1 + CCNB1/CCNB2
- ATR -> CHEK1 (phosphorylation)
- GADD45B/GADD45G/GADD45A -| the complex of CDK1 + CCNB1/CCNB2
- SIVA1 -| BCL2L1; BCL2
- SIAH1 ..> CYCS/140895683 [CYC]
- CYCS/140895683 [CYC] -> CASP9
- CASP9 -> CASP3
- BID ..> CYCS/140895683 [CYC]
- APAF1 -> CASP9
- MDM4 -> MDM2
- IGFBP3 -| IGF1

Genes:
- PTEN (140914866): phosphatidylinositol-3,4,5-trisphosphate 3-phosphatase and dual-specificity protein phosphatase PTEN [K01110; EC 3.1.3.16, 3.1.3.48, 3.1.3.67]
- APAF1 (140904989): apoptotic protease-activating factor [K02084]
- CDK1 (140914772): cyclin-dependent kinase 1 [K02087; EC 2.7.11.22, 2.7.11.23]
- CDK4 (140900997): cyclin-dependent kinase 4 [K02089; EC 2.7.11.22]
- CDK6 (140907621): cyclin-dependent kinase 6 [K02091; EC 2.7.11.22]
- BCL2 (140907073): apoptosis regulator Bcl-2 [K02161]
- CASP3 (140910562): caspase 3 [K02187; EC 3.4.22.56]
- CDK2 (140900754): cyclin-dependent kinase 2 [K02206; EC 2.7.11.22]
- CHEK1 (140901632): serine/threonine-protein kinase CHEK1 [K02216; EC 2.7.11.1]
- FAS (140914877): tumor necrosis factor receptor superfamily member 6 [K04390]
- CASP9 (140900018): caspase 9 [K04399; EC 3.4.22.62]
- GADD45B (140903170): growth arrest and DNA-damage-inducible protein [K04402]
- GADD45G (140912080): growth arrest and DNA-damage-inducible protein [K04402]
- GADD45A (140916183): growth arrest and DNA-damage-inducible protein [K04402]
- CCND1 (140912800): G1/S-specific cyclin-D1 [K04503]
- SIAH1 (140896244): E3 ubiquitin-protein ligase SIAH1 [K04506; EC 2.3.2.27]
- BCL2L1 (140896699): Bcl-2-like 1 (apoptosis regulator Bcl-X) [K04570]
- ADGRB1 (140906313): adhesion G protein-coupled receptor B1 [K04596]
- 140903521: tumor necrosis factor receptor superfamily member 10A/B [K04722]
- BID (140901292): BH3 interacting domain death agonist [K04726]
- ATM (140909488): serine-protein kinase ATM [K04728; EC 2.7.11.1]
- IGF1 (140902894): insulin-like growth factor 1 [K05459]
- CCNB1 (140912041): G2/mitotic-specific cyclin-B1 [K05868]
- CD82 (140912868): CD82 antigen [K06509]
- 140899628: cyclin-dependent kinase inhibitor 1A [K06625]
- CDKN1A (140901378): cyclin-dependent kinase inhibitor 1A [K06625]
- CCNE1 (140896264): G1/S-specific cyclin-E1 [K06626]
- CCNE2 (140906498): G1/S-specific cyclin-E1 [K06626]
- ATR (140917300): serine/threonine-protein kinase ATR [K06640; EC 2.7.11.1]
- MDM2 (140905129): E3 ubiquitin-protein ligase Mdm2 [K06643; EC 2.3.2.27]
- SFN (140900500): stratifin [K06644]
- TSC2 (140918075): tuberous sclerosis 2 [K07207]
- 140895683: cytochrome c [K08738]
- CYCS (140907525): cytochrome c [K08738]
- MDM4 (140901426): protein Mdm4 [K10127]
- PIDD1 (140912567): leucine-rich repeats and death domain-containing protein [K10130]
- PMAIP1 (140911177): phorbol-12-myristate-13-acetate-induced protein 1 [K10131]
- EI24 (140901607): etoposide-induced 2.4 mRNA [K10134]
- IGFBP3 (140907251): insulin-like growth factor-binding protein 3 [K10138]
- SERPINB5 (140905963): serpin B5 [K10139]
- DDB2 (140912908): DNA damage-binding protein 2 [K10140]
- SESN1 (140908912): sestrin 1/3 [K10141]
- SESN3 (140909117): sestrin 1/3 [K10141]
- 140916785: sestrin 1/3 [K10141]
- STEAP3 (140895478): metalloreductase STEAP3 [K10142; EC 1.16.1.-]
- COP1 (140915890): E3 ubiquitin-protein ligase RFWD2 [K10143; EC 2.3.2.27]
- RCHY1 (140910117): RING finger and CHY zinc finger domain-containing protein 1 [K10144; EC 2.3.2.27]
- CCNG1 (140915730): cyclin G1 [K10145]
- PPM1D (140899648): protein phosphatase 1D [K10147; EC 3.1.3.16]
- TP73 (140899978): tumor protein p73 [K10148]
- CCND2 (140899368): G1/S-specific cyclin-D2 [K10151]
- CCND3 (140901385): G1/S-specific cyclin-D3 [K10152]
- RRM2B (140906450): ribonucleoside-diphosphate reductase subunit M2 [K10808; EC 1.17.4.1]
- RRM2 (140908588): ribonucleoside-diphosphate reductase subunit M2 [K10808; EC 1.17.4.1]
- THBS1 (140913099): thrombospondin 1 [K16857]
- GORAB (140915856): RAB6-interacting Golgin [K19748]
- SESN2 (140900594): sestrin 2 [K20394]
- CCNB2 (140894891): G2/mitotic-specific cyclin-B2 [K21770]
- SIVA1 (140913428): apoptosis regulatory protein Siva [K22744]
- AIFM2 (140914819): apoptosis-inducing factor 2 [K22745]
- PPP1R13L (140902298): RelA-associated inhibitor [K27356]
